Hexose metabolism in Trichuris suis

Class: Carbohydrate metabolism. Proteins placed by automatic annotation (unreviewed entries).

Member: hexokinase (EC 2.7.1.1); glucokinase (EC 2.7.1.2). Genes: M513_05434 (A0A085M933)
  D-glucose + ATP = D-glucose 6-phosphate + ADP + H(+) [RHEA:17825]
  a D-hexose + ATP = a D-hexose 6-phosphate + ADP + H(+) [RHEA:22740]
  D-fructose + ATP = D-fructose 6-phosphate + ADP + H(+) [RHEA:16125]
Member: hexokinase (EC 2.7.1.1); glucokinase (EC 2.7.1.2). Genes: M513_04903 (A0A085MA80)
  D-glucose + ATP = D-glucose 6-phosphate + ADP + H(+) [RHEA:17825]
  a D-hexose + ATP = a D-hexose 6-phosphate + ADP + H(+) [RHEA:22740]
  D-fructose + ATP = D-fructose 6-phosphate + ADP + H(+) [RHEA:16125]
  D-mannose + ATP = D-mannose 6-phosphate + ADP + H(+) [RHEA:11028]
